Urea degradation in Bifidobacterium primatium

Class: Nitrogen metabolism. Proteins placed by automatic annotation (unreviewed entries).

Sub-pathway: CO(2) and NH(3) from urea (urease route)
Step 1 of 1: urease (EC 3.5.1.5). Genes: ureC (CS006_10125, A0A2M9H6P2), CS006_10130 (A0A2M9H6R5)
  urea + 2 H2O + H(+) = hydrogencarbonate + 2 NH4(+) [RHEA:20557]
